Organism: Streptococcus varani. Proteins placed by automatic annotation (unreviewed entries).

Sub-pathway: sn-glycerol 3-phosphate from glycerol
Step 1 of 1: glycerol kinase (EC 2.7.1.30). Genes: glpK (BN1356_00220, A0A0E3WEK7)
  glycerol + ATP = sn-glycerol 3-phosphate + ADP + H(+) [RHEA:21644]

Pathway: glycerol degradation via glycerol kinase pathway (polyol metabolism) in Streptococcus varani.
